Cysteine and methionine metabolism - Stutzerimonas stutzeri CCUG 29243
KEGG pathway psc00270
Organism: Stutzerimonas stutzeri CCUG 29243 (Prokaryotes > Bacteria > other Gammaproteobacteria > Stutzerimonas)
Genes are placed on KEGG's reference pathway by orthology. The organism may not use every step.
Class: Metabolism > Amino acid metabolism

Methionine salvage pathway (module M00034, complete in this genome):
1) L-Methionine => S-Adenosyl-L-methionine. Orthophosphate + Diphosphate + S-Adenosyl-L-methionine <=> ATP + L-Methionine + H2O (R00177, EC 2.5.1.6). Catalysed by S-adenosylmethionine synthetase: A458_01670.
2) S-Adenosyl-L-methionine => S-Adenosylmethioninamine. S-Adenosyl-L-methionine + H+ <=> S-Adenosylmethioninamine + CO2 (R00178, EC 4.1.1.50). Catalysed by S-adenosylmethionine decarboxylase: A458_18240.
3) S-Adenosylmethioninamine => 5'-Methylthioadenosine. S-Adenosylmethioninamine + Putrescine <=> 5'-Methylthioadenosine + Spermidine (R01920, EC 2.5.1.16). Catalysed by spermidine synthase: A458_12900.
4) 5'-Methylthioadenosine => 5-Methylthio-D-ribose. Reaction R01401. No gene is listed for this step.
5) 5-Methylthio-D-ribose => S-Methyl-5-thio-D-ribose 1-phosphate. Reaction R04143. No gene is listed for this step.
- Alternative to steps 4-5: 5'-Methylthioadenosine => S-Methyl-5-thio-D-ribose 1-phosphate. 5'-Methylthioadenosine + Orthophosphate <=> Adenine + S-Methyl-5-thio-D-ribose 1-phosphate (R01402, EC 2.4.2.28). Catalysed by purine-nucleoside/S-methyl-5'-thioadenosine phosphorylase / adenosine deaminase: A458_03235.
6) S-Methyl-5-thio-D-ribose 1-phosphate <=> S-Methyl-5-thio-D-ribulose 1-phosphate (R04420, EC 5.3.1.23). Catalysed by methylthioribose-1-phosphate isomerase: mtnA (A458_12420).
7) S-Methyl-5-thio-D-ribulose 1-phosphate => 2,3-Diketo-5-methylthiopentyl-1-phosphate. S-Methyl-5-thio-D-ribulose 1-phosphate <=> 2,3-Diketo-5-methylthiopentyl-1-phosphate + H2O (R07392, EC 4.2.1.109). Catalysed by methylthioribulose-1-phosphate dehydratase: A458_12935.
8) 2,3-Diketo-5-methylthiopentyl-1-phosphate => 2-Hydroxy-3-keto-5-methylthiopentenyl-1-phosphate. Reaction R07393. No gene is listed for this step.
9) 2-Hydroxy-3-keto-5-methylthiopentenyl-1-phosphate => 1,2-Dihydroxy-5-(methylthio)pent-1-en-3-one. Reaction R07394. No gene is listed for this step.
- Alternative to steps 8-9: 2,3-Diketo-5-methylthiopentyl-1-phosphate => 1,2-Dihydroxy-5-(methylthio)pent-1-en-3-one. 2,3-Diketo-5-methylthiopentyl-1-phosphate + H2O <=> 1,2-Dihydroxy-5-(methylthio)pent-1-en-3-one + Orthophosphate (R07395, EC 3.1.3.77). Catalysed by enolase-phosphatase E1: A458_12925.
10) 1,2-Dihydroxy-5-(methylthio)pent-1-en-3-one => 4-Methylthio-2-oxobutanoic acid. 1,2-Dihydroxy-5-(methylthio)pent-1-en-3-one + Oxygen <=> 4-Methylthio-2-oxobutanoic acid + Formate (R07364, EC 1.13.11.54). Catalysed by 1,2-dihydroxy-3-keto-5-methylthiopentene dioxygenase: A458_12930.
11) 4-Methylthio-2-oxobutanoic acid => L-Methionine. 4-Methylthio-2-oxobutanoic acid + L-Glutamate <=> L-Methionine + 2-Oxoglutarate (R07396, EC 2.6.1.57). Catalysed by aromatic-amino-acid transaminase: A458_15740.

Methionine biosynthesis, aspartate => homoserine => methionine (module M00017, partly present):
1) L-Aspartate => 4-Phospho-L-aspartate. ATP + L-Aspartate <=> ADP + 4-Phospho-L-aspartate (R00480, EC 2.7.2.4). Catalysed by aspartate kinase: A458_07305, A458_20395.
2) 4-Phospho-L-aspartate => L-Aspartate 4-semialdehyde. L-Aspartate 4-semialdehyde + Orthophosphate + NADP+ <=> 4-Phospho-L-aspartate + NADPH + H+ (R02291, EC 1.2.1.11). Catalysed by aspartate-semialdehyde dehydrogenase: A458_11900.
3) L-Aspartate 4-semialdehyde <=> L-Homoserine. L-Homoserine + NAD+ <=> L-Aspartate 4-semialdehyde + NADH + H+ (R01773, EC 1.1.1.3). Catalysed by homoserine dehydrogenase: A458_15760. Alternatively: L-Homoserine + NADP+ <=> L-Aspartate 4-semialdehyde + NADPH + H+ (R01775, EC 1.1.1.3). Catalysed by homoserine dehydrogenase: A458_15760.
4) L-Homoserine <=> O-Succinyl-L-homoserine. Succinyl-CoA + L-Homoserine <=> CoA + O-Succinyl-L-homoserine (R01777, EC 2.3.1.46). Catalysed by homoserine O-acetyltransferase/O-succinyltransferase: metX (A458_01450), A458_10840.
5) O-Succinyl-L-homoserine => L-Cystathionine. Reaction R03260. No gene is listed for this step.
6) From the product of step 3: L-Homoserine => O-Phospho-L-homoserine. Reaction R01771. No gene is listed for this step.
7) O-Phospho-L-homoserine => L-Cystathionine. Reaction R13363. No gene is listed for this step.
8) L-Cystathionine => L-Homocysteine. Reaction R01286. No gene is listed for this step.
9) L-Homocysteine => L-Methionine. 5-Methyltetrahydrofolate + L-Homocysteine <=> Tetrahydrofolate + L-Methionine (R00946, EC 2.1.1.13). Catalysed by 5-methyltetrahydrofolate--homocysteine methyltransferase: metH (A458_09675). Alternatively: 5-Methyltetrahydropteroyltri-L-glutamate + L-Homocysteine <=> Tetrahydropteroyltri-L-glutamate + L-Methionine (R04405, EC 2.1.1.14). Catalysed by 5-methyltetrahydropteroyltriglutamate--homocysteine methyltransferase: A458_14920.

Methionine degradation (module M00035, partly present):
1) L-Methionine => S-Adenosyl-L-methionine. Reaction R00177 (A458_01670), as in step 1 of module M00034.
2) S-Adenosyl-L-methionine => S-Adenosyl-L-homocysteine. S-Adenosyl-L-methionine + DNA cytosine <=> S-Adenosyl-L-homocysteine + 5-Methylcytosine in DNA (R04858, EC 2.1.1.37). Catalysed by DNA (cytosine-5)-methyltransferase 1: A458_06770.
3) S-Adenosyl-L-homocysteine => L-Homocysteine. S-Adenosyl-L-homocysteine + H2O <=> Adenosine + L-Homocysteine (R00192, EC 3.13.2.1). Catalysed by adenosylhomocysteinase: A458_01625.
4) L-Serine + L-Homocysteine => L-Cystathionine. Reaction R01290. No gene is listed for this step.

Further reactions:
- L-Serine <=> O-Acetyl-L-serine. L-Serine + Acetyl-CoA <=> O-Acetyl-L-serine + CoA (R00586, EC 2.3.1.30). Catalysed by serine O-acetyltransferase: A458_02275, A458_05425, A458_05515.
- Methanethiol => L-Methionine. O-Acetyl-L-homoserine + Methanethiol <=> L-Methionine + Acetate (R00651, EC 2.5.1.49). Catalysed by O-acetylhomoserine (thiol)-lyase: A458_18525.
- 5'-Methylthioadenosine => 5'-S-Methyl-5'-thioinosine. 5'-Methylthioadenosine + H2O <=> 5'-S-Methyl-5'-thioinosine + Ammonia (R09660, EC 3.5.4.31). Catalysed by 5-methylthioadenosine/S-adenosylhomocysteine deaminase: A458_12310.
- 5'-S-Methyl-5'-thioinosine => S-Methyl-5-thio-D-ribose 1-phosphate. 5'-S-Methyl-5'-thioinosine + Orthophosphate <=> Hypoxanthine + S-Methyl-5-thio-D-ribose 1-phosphate (R09668, EC 2.4.2.44). Catalysed by 5'-methylthioinosine phosphorylase: A458_12095.
- 1,2-Dihydroxy-5-(methylthio)pent-1-en-3-one => 3-(Methylthio)propanoate. 1,2-Dihydroxy-5-(methylthio)pent-1-en-3-one + Oxygen <=> 3-(Methylthio)propanoate + Formate + CO (R07363, EC 1.13.11.53). Catalysed by 1,2-dihydroxy-3-keto-5-methylthiopentene dioxygenase: A458_12930.
- S-Inosyl-L-homocysteine => S-Adenosyl-L-homocysteine. S-Adenosyl-L-homocysteine + H2O <=> S-Inosyl-L-homocysteine + Ammonia (R00193, EC 3.5.4.28). Catalysed by 5-methylthioadenosine/S-adenosylhomocysteine deaminase: A458_12310.
- L-Homoserine => O-Acetyl-L-homoserine. Acetyl-CoA + L-Homoserine <=> CoA + O-Acetyl-L-homoserine (R01776, EC 2.3.1.31). Catalysed by homoserine O-acetyltransferase/O-succinyltransferase: metX, A458_10840.
- O-Acetyl-L-homoserine => L-Homocysteine. O-Acetyl-L-homoserine + Hydrogen sulfide <=> L-Homocysteine + Acetate (R01287, EC 2.5.1.49). Catalysed by O-acetylhomoserine (thiol)-lyase: A458_18525.
- O-Acetyl-L-homoserine => L-Homocysteine. O-Acetyl-L-homoserine + Thiosulfate + Thioredoxin + H+ <=> L-Homocysteine + Sulfite + Thioredoxin disulfide + Acetate (R02026). Catalysed by O-acetylhomoserine (thiol)-lyase: A458_18525.
- 2-Oxobutanoate <=> (S)-2-Aminobutanoate. (S)-2-Aminobutanoate + 2-Oxoglutarate <=> 2-Oxobutanoate + L-Glutamate (R10991, EC 2.6.1.42). Catalysed by branched-chain amino acid aminotransferase: A458_02210.
- (S)-2-Aminobutanoate => gamma-L-Glutamyl-L-2-aminobutyrate. ATP + L-Glutamate + (S)-2-Aminobutanoate <=> ADP + Orthophosphate + gamma-L-Glutamyl-L-2-aminobutyrate (R10993, EC 6.3.2.2). Catalysed by glutamate---cysteine ligase: A458_20055.
- O-Succinyl-L-homoserine => L-Homocysteine. O-Succinyl-L-homoserine + Hydrogen sulfide <=> L-Homocysteine + Succinate (R01288, EC 2.5.1.-). Catalysed by O-succinylhomoserine sulfhydrylase: A458_11850.
- 3-Sulfino-L-alanine => 3-Sulfinylpyruvate. 3-Sulfino-L-alanine + 2-Oxoglutarate <=> 3-Sulfinylpyruvate + L-Glutamate (R02619, EC 2.6.1.1). Catalysed by aspartate aminotransferase: A458_03630.
- Mercaptopyruvate => Pyruvate. Mercaptopyruvate + Thioredoxin <=> Hydrogen sulfide + Pyruvate + Thioredoxin disulfide (R03105, EC 2.8.1.2). Catalysed by thiosulfate/3-mercaptopyruvate sulfurtransferase: A458_02515, A458_07265.
- L-Cysteine <=> Mercaptopyruvate. L-Cysteine + 2-Oxoglutarate <=> Mercaptopyruvate + Glutamate (R00896, EC 2.6.1.1). Catalysed by aspartate aminotransferase: A458_03630.
- L-Cysteate <=> 3-Sulfopyruvate. L-Cysteate + 2-Oxoglutarate <=> 3-Sulfopyruvate + L-Glutamate (R02433, EC 2.6.1.1). Catalysed by aspartate aminotransferase: A458_03630.
- L-Serine => Dehydroalanine. L-Serine <=> Dehydroalanine + H2O (R00590, EC 4.3.1.17). Catalysed by L-serine dehydratase: A458_03660.
- O-Phospho-L-serine <=> 3-Phosphonooxypyruvate. O-Phospho-L-serine + 2-Oxoglutarate <=> 3-Phosphonooxypyruvate + L-Glutamate (R04173, EC 2.6.1.52). Catalysed by phosphoserine aminotransferase: A458_10420, A458_12410.
- 3-Phosphonooxypyruvate <=> 3-Phospho-D-glycerate. 3-Phospho-D-glycerate + NAD+ <=> 3-Phosphonooxypyruvate + NADH + H+ (R01513, EC 1.1.1.95). Catalysed by D-3-phosphoglycerate dehydrogenase / 2-oxoglutarate reductase: A458_19385.
- O-Acetyl-L-serine => S-Sulfo-L-cysteine. O-Acetyl-L-serine + Thiosulfate <=> S-Sulfo-L-cysteine + Acetate (R03132, EC 2.5.1.144). Catalysed by S-sulfo-L-cysteine synthase (O-acetyl-L-serine-dependent): cysM (A458_08985).

Other genes on the map:
- A458_13155: cysteine synthase

Modules complete in this genome:
- Cysteine biosynthesis, serine => cysteine (M00021)
- Methionine salvage pathway (M00034)
